XMP biosynthesis via de novo pathway in Solidesulfovibrio magneticus RS-1

Class: Purine metabolism. Proteins placed by automatic annotation (unreviewed entries).

Sub-pathway: XMP from IMP
Step 1 of 1: IMP dehydrogenase (EC 1.1.1.205). Genes: guaB (DMR_22400, C4XSN9)
  IMP + NAD(+) + H2O = XMP + NADH + H(+) [RHEA:11708]
